Pyridoxal phosphate biosynthesis in Roseimaritima ulvae UC8

Genome GCF_008065135.1 (Planctomycetota); 5 of 8 orthologous groups present.

- PdxB, 4-phosphoerythronate dehydrogenase (COG1052; EC 1.1.1.290): UC8_RS13225 (WP_068130577.1, 325 aa), UC8_RS18255 (WP_202908836.1, 329 aa)
- dxs, Deoxyxylulose-5-phosphate synthase (COG1154; EC 2.2.1.7): UC8_RS11050 (WP_068142541.1, 628 aa)
- pdxA, 4-hydroxy-L-threonine phosphate dehydrogenase PdxA (COG1995; EC 1.1.1.262): UC8_RS07280 (WP_068136850.1, 313 aa)
- pdxJ, Pyridoxine 5'-phosphate synthase PdxJ (COG0854; EC 2.6.99.2): UC8_RS10530 (WP_068141260.1, 241 aa)
- pdxH, Pyridoxine/pyridoxamine 5'-phosphate oxidase (COG0259; EC 1.4.3.5): UC8_RS25090 (WP_068140970.1, 216 aa)
Not found in this genome: pdxK (COG2240), SNZ1 (COG0214), SNZ2 (COG0311)
